MapMan bin: Cell wall organisation > cellulose > cellulose modification > class-B endo-1,4-beta-glucanase
Species: Phyllostachys edulis
Database: MapMan bin assignment (PLAZA 5.0)
Identifier: 21.1.3.1
Parent bin: Cell wall organisation > cellulose > cellulose modification

Genes assigned to this bin (3):
- PH02Gene36349
- PH02Gene07301
- PH02Gene08101
